Protein biosynthesis > ribosome biogenesis > large ribosomal subunit (LSU) > LSU proteome > component RPL39
Schrenkiella parvula, MapMan bin assignment (PLAZA 5.0)

Identifier: 17.1.2.1.42
Parent bin: Protein biosynthesis > ribosome biogenesis > large ribosomal subunit (LSU) > LSU proteome

Genes assigned to this bin (1):
- Sp7g29780
